Phosphatidylglycerol biosynthesis in Sus scrofa

Class: Phospholipid metabolism. Proteins placed by automatic annotation (unreviewed entries).

Sub-pathway: phosphatidylglycerol from CDP-diacylglycerol
Step 1 of 2: CDP-diacylglycerol--glycerol-3-phosphate 1-phosphatidyltransferase (EC 2.7.8.5). Genes: PGS1 (A0A287AUF1)
  a CDP-1,2-diacyl-sn-glycerol + sn-glycerol 3-phosphate = a 1,2-diacyl-sn-glycero-3-phospho-(1'-sn-glycero-3'-phosphate) + CMP + H(+) [RHEA:12593]
